Protein homeostasis > proteolysis > cysteine-type peptidase activities > C13-class asparaginyl endopeptidase (Legumain)
Aegilops tauschii, MapMan bin assignment (PLAZA 5.0)

Identifier: 19.4.1.3
Parent bin: Protein homeostasis > proteolysis > cysteine-type peptidase activities

Genes assigned to this bin (9):
AET2Gv20859600, AET2Gv20860800, AET2Gv20860900, AET2Gv20861200, AET3Gv20503200, AET3Gv21237400, AET5Gv20557200, AET6Gv20891300, AET7Gv20864200
